Organism: Setaria viridis
Source: MapMan bin assignment (PLAZA 5.0)

Genes assigned to this bin (1):
- LOC117857616 (C-type lectin receptor-like tyrosine-protein kinase At1g52310)

MapMan bin: Protein modification > phosphorylation > TKL protein kinase superfamily > protein kinase (C-Lectin)
Identifier: 18.4.1.27
Parent bin: Protein modification > phosphorylation > TKL protein kinase superfamily
